EMBL GEMs Chitinibacter tainanensis DSM 15459: Transport, Inner Membrane
Organism: Chitinibacter tainanensis DSM 15459
117 reactions and 58 genes.
The model file names no subsystems; reactions are grouped by the subsystem or pathway that their identifiers have in BiGG, VMH, KEGG or MetaCyc, so a group may be only a fragment of its pathway.

- 2-dodecanoyl-sn-glycerol 3-phosphate [periplasm] → 2-dodecanoyl-sn-glycerol 3-phosphate [cytosol]. 2-Acyl-sn-glycero-3-phosphatidate (n-C12:0) transporter via facilitated diffusion (periplasm), encoded by WP_028449614.1.
- 2-tetradecanoyl-sn-glycerol 3-phosphate [periplasm] → 2-tetradecanoyl-sn-glycerol 3-phosphate [cytosol]. 2-Acyl-sn-glycero-3-phosphatidate (n-C14:0) transporter via facilitated diffusion (periplasm), encoded by WP_028449614.1.
- 2-tetradec-7-enoyl-sn-glycerol 3-phosphate [periplasm] → 2-tetradec-7-enoyl-sn-glycerol 3-phosphate [cytosol]. 2-Acyl-sn-glycero-3-phosphatidate (n-C14:1) transporter via facilitated diffusion (periplasm), encoded by WP_028449614.1.
- 2-hexadecanoyl-sn-glycerol 3-phosphate [periplasm] → 2-hexadecanoyl-sn-glycerol 3-phosphate [cytosol]. 2-Acyl-sn-glycero-3-phosphatidate (n-C16:0) transporter via facilitated diffusion (periplasm), encoded by WP_028449614.1.
- 2-hexadec-9-enoyl-sn-glycerol 3-phosphate [periplasm] → 2-hexadec-9-enoyl-sn-glycerol 3-phosphate [cytosol]. 2-Acyl-sn-glycero-3-phosphatidate (n-C16:1) transporter via facilitated diffusion (periplasm), encoded by WP_028449614.1.
- 2-octadecanoyl-sn-glycerol 3-phosphate [periplasm] → 2-octadecanoyl-sn-glycerol 3-phosphate [cytosol]. 2-Acyl-sn-glycero-3-phosphatidate (n-C18:0) transporter via facilitated diffusion (periplasm), encoded by WP_028449614.1.
- 2-octadec-11-enoyl-sn-glycerol 3-phosphate [periplasm] → 2-octadec-11-enoyl-sn-glycerol 3-phosphate [cytosol]. 2-Acyl-sn-glycero-3-phosphatidate (n-C18:1) transporter via facilitated diffusion (periplasm), encoded by WP_028449614.1.
- 2-Acyl-sn-glycero-3-phosphoethanolamine (n-C12:0) [periplasm] → 2-Acyl-sn-glycero-3-phosphoethanolamine (n-C12:0) [cytosol]. 2-Acyl-sn-glycero-3-phosphoethanolamine (n-C12:0) transporter via facilitated diffusion (periplasm), encoded by WP_028449614.1.
- 2-Acyl-sn-glycero-3-phosphoethanolamine (n-C14:0) [periplasm] → 2-Acyl-sn-glycero-3-phosphoethanolamine (n-C14:0) [cytosol]. 2-Acyl-sn-glycero-3-phosphoethanolamine (n-C14:0) transporter via facilitated diffusion (periplasm), encoded by WP_028449614.1.
- 2-Acyl-sn-glycero-3-phosphoethanolamine (n-C14:1) [periplasm] → 2-Acyl-sn-glycero-3-phosphoethanolamine (n-C14:1) [cytosol]. 2-Acyl-sn-glycero-3-phosphoethanolamine (n-C14:1) transporter via facilitated diffusion (periplasm), encoded by WP_028449614.1.
- 2-Acyl-sn-glycero-3-phosphoethanolamine (n-C16:0) [periplasm] → 2-Acyl-sn-glycero-3-phosphoethanolamine (n-C16:0) [cytosol]. 2-Acyl-sn-glycero-3-phosphoethanolamine (n-C16:0) transporter via facilitated diffusion (periplasm), encoded by WP_028449614.1.
- 2-Acyl-sn-glycero-3-phosphoethanolamine (n-C16:1) [periplasm] → 2-Acyl-sn-glycero-3-phosphoethanolamine (n-C16:1) [cytosol]. 2-Acyl-sn-glycero-3-phosphoethanolamine (n-C16:1) transporter via facilitated diffusion (periplasm), encoded by WP_028449614.1.
- 2-Acyl-sn-glycero-3-phosphoethanolamine (n-C18:0) [periplasm] → 2-Acyl-sn-glycero-3-phosphoethanolamine (n-C18:0) [cytosol]. 2-Acyl-sn-glycero-3-phosphoethanolamine (n-C18:0) transporter via facilitated diffusion (periplasm), encoded by WP_028449614.1.
- 2-Acyl-sn-glycero-3-phosphoethanolamine (n-C18:1) [periplasm] → 2-Acyl-sn-glycero-3-phosphoethanolamine (n-C18:1) [cytosol]. 2-Acyl-sn-glycero-3-phosphoethanolamine (n-C18:1) transporter via facilitated diffusion (periplasm), encoded by WP_028449614.1.
- 2-Acyl-sn-glycero-3-phosphoglycerol (n-C12:0) [periplasm] → 2-Acyl-sn-glycero-3-phosphoglycerol (n-C12:0) [cytosol]. 2-Acyl-sn-glycero-3-phosphoglycerol (n-C12:0) transporter via facilitated diffusion (periplasm), encoded by WP_028449614.1.
- 2-Acyl-sn-glycero-3-phosphoglycerol (n-C14:0) [periplasm] → 2-Acyl-sn-glycero-3-phosphoglycerol (n-C14:0) [cytosol]. 2-Acyl-sn-glycero-3-phosphoglycerol (n-C14:0) transporter via facilitated diffusion (periplasm), encoded by WP_028449614.1.
- 2-Acyl-sn-glycero-3-phosphoglycerol (n-C14:1) [periplasm] → 2-Acyl-sn-glycero-3-phosphoglycerol (n-C14:1) [cytosol]. 2-Acyl-sn-glycero-3-phosphoglycerol (n-C14:1) transporter via facilitated diffusion (periplasm), encoded by WP_028449614.1.
- 2-Acyl-sn-glycero-3-phosphoglycerol (n-C16:0) [periplasm] → 2-Acyl-sn-glycero-3-phosphoglycerol (n-C16:0) [cytosol]. 2-Acyl-sn-glycero-3-phosphoglycerol (n-C16:0) transporter via facilitated diffusion (periplasm), encoded by WP_028449614.1.
- 2-Acyl-sn-glycero-3-phosphoglycerol (n-C16:1) [periplasm] → 2-Acyl-sn-glycero-3-phosphoglycerol (n-C16:1) [cytosol]. 2-Acyl-sn-glycero-3-phosphoglycerol (n-C16:1) transporter via facilitated diffusion (periplasm), encoded by WP_028449614.1.
- 2-Acyl-sn-glycero-3-phosphoglycerol (n-C18:0) [periplasm] → 2-Acyl-sn-glycero-3-phosphoglycerol (n-C18:0) [cytosol]. 2-Acyl-sn-glycero-3-phosphoglycerol (n-C18:0) transporter via facilitated diffusion (periplasm), encoded by WP_028449614.1.
- 2-Acyl-sn-glycero-3-phosphoglycerol (n-C18:1) [periplasm] → 2-Acyl-sn-glycero-3-phosphoglycerol (n-C18:1) [cytosol]. 2-Acyl-sn-glycero-3-phosphoglycerol (n-C18:1) transporter via facilitated diffusion (periplasm), encoded by WP_028449614.1.
- H+ [periplasm] + 3-Oxoadipate [periplasm] ⇌ H+ [cytosol] + 3-Oxoadipate [cytosol]. 3OXOADPt LPAREN pp RPAREN, no gene assigned.
- H+ [periplasm] + 4-Hydroxyphenylacetate [periplasm] → H+ [cytosol] + 4-Hydroxyphenylacetate [cytosol]. 4 hydroxyphenylacetate transport in via proton symport periplasm, encoded by WP_028448673.1.
- Acetate [periplasm] + Sodium [periplasm] ⇌ Acetate [cytosol] + Sodium [cytosol]. Na+/Acetate symport (periplasm), encoded by WP_034619270.1.
- Adenine [periplasm] + H+ [periplasm] ⇌ Adenine [cytosol] + H+ [cytosol]. Adenine transport via proton symport (reversible) (periplasm), encoded by WP_028449374.1.
- ATP [cytosol] + H2O [cytosol] + D-Alanyl-D-alanine [periplasm] → ADP [cytosol] + D-Alanyl-D-alanine [cytosol] + H+ [cytosol] + Phosphate [cytosol]. D-alanyl-D-alanine (DalaDala) transport via ABC system (periplasm), encoded by (WP_028448352.1 and WP_028448353.1 and WP_028448354.1 and WP_028448355.1 and WP_028448356.1) or (WP_028448352.1 and WP_028448354.1 and WP_028448355.1 and WP_028448356.1 and WP_028450971.1).
- L-Arabinose [cytosol] + H+ [periplasm] → H+ [cytosol] + L-Arabinose [periplasm]. L-arabinose transport via proton antiport (periplasm), encoded by WP_028450426.1.
- Arsenite [cytosol] + Sodium [periplasm] → Sodium [cytosol] + Arsenite [periplasm]. Arsenite transporter via sodium antiport (periplasm), encoded by WP_028448685.1.
- ATP [cytosol] + H2O [cytosol] + Cys-Gly [periplasm] → ADP [cytosol] + Cys-Gly [cytosol] + H+ [cytosol] + Phosphate [cytosol]. L-Cysteinylglycine (Cys-Gly) transport via ABC system (periplasm), encoded by (WP_028448352.1 and WP_028448353.1 and WP_028448354.1 and WP_028448355.1 and WP_028448356.1) or (WP_028448352.1 and WP_028448354.1 and WP_028448355.1 and WP_028448356.1 and WP_028450971.1).
- Choline [periplasm] + H+ [periplasm] → Choline [cytosol] + H+ [cytosol]. Choline transport via proton symport (periplasm), encoded by WP_028450377.1.
- CO2 [periplasm] ⇌ CO2 [cytosol]. CO2 transporter via diffusion (periplasm), spontaneous (no gene).
- P-Cresol [cytosol] + H+ [periplasm] → H+ [cytosol] + P-Cresol [periplasm]. P-cresol transport out via proton antiport (periplasm), no gene assigned.
- Cytidine [periplasm] + H+ [periplasm] ⇌ Cytidine [cytosol] + H+ [cytosol]. Cytidine transport in via proton symport (periplasm), no gene assigned.
- D-Alanine [periplasm] + H+ [periplasm] → D-Alanine [cytosol] + H+ [cytosol]. D-alanine transport in via proton symport (periplasm), no gene assigned.
- Ethanol [periplasm] ⇌ Ethanol [cytosol]. Ethanol reversible transport via diffusion (periplasm), spontaneous (no gene).
- Formaldehyde [periplasm] ⇌ Formaldehyde [cytosol]. Formaldehyde transport via diffusion (periplasm), spontaneous (no gene).
- ATP [cytosol] + Enterochelin [cytosol] + H2O [cytosol] → ADP [cytosol] + H+ [cytosol] + Phosphate [cytosol] + Enterochelin [periplasm]. Enterochelin transport2 via ABC system periplasm, encoded by WP_028449058.1.
- Enterochelin [cytosol] + H+ [periplasm] → H+ [cytosol] + Enterochelin [periplasm]. Enterochelin transport (secretion), encoded by WP_028449474.1 or WP_028449921.1.
- ATP [cytosol] + H2O [cytosol] + Sn-Glycero-3-phosphoethanolamine [periplasm] → ADP [cytosol] + Sn-Glycero-3-phosphoethanolamine [cytosol] + H+ [cytosol] + Phosphate [cytosol]. Sn-glycerol-3-phosphoethanolamine transport via ABC system (periplasm), no gene assigned.
- ATP [cytosol] + H2O [cytosol] + Glycerophosphoglycerol [periplasm] → ADP [cytosol] + Glycerophosphoglycerol [cytosol] + H+ [cytosol] + Phosphate [cytosol]. Sn-glycerol-3-phosphoglycerol transport via ABC system (periplasm), no gene assigned.
- D-Galacturonate [periplasm] + H+ [periplasm] ⇌ D-Galacturonate [cytosol] + H+ [cytosol]. D-galacturonate transport via proton symport, reversible (periplasm), encoded by WP_084414705.1.
- ATP [cytosol] + H2O [cytosol] + D-Glucose [periplasm] → ADP [cytosol] + D-Glucose [cytosol] + H+ [cytosol] + Phosphate [cytosol]. D-glucose transport via ABC system (periplasm) (EC 3.6.3.17), encoded by WP_028448855.1 and WP_028448856.1 and WP_028448857.1 and WP_028448858.1.
- D-Gluconate [periplasm] + H+ [periplasm] ⇌ D-Gluconate [cytosol] + H+ [cytosol]. D-gluconate transport via proton symport, reversible (periplasm), encoded by WP_028448488.1.
- D-Glucuronate [periplasm] + H+ [periplasm] ⇌ D-Glucuronate [cytosol] + H+ [cytosol]. D-glucuronate transport via proton symport, reversible (periplasm), encoded by WP_084414705.1.
- L-Glutamate [periplasm] + Sodium [periplasm] → L-Glutamate [cytosol] + Sodium [cytosol]. Na+/glutamate symport (periplasm), encoded by WP_028450949.1.
- ATP [cytosol] + H2O [cytosol] + Glycerol 3-phosphate [periplasm] → ADP [cytosol] + Glycerol 3-phosphate [cytosol] + H+ [cytosol] + Phosphate [cytosol]. Sn-Glycerol 3-phosphate transport via ABC system (periplasm) (EC 3.6.3.20), no gene assigned.
- Phosphate [cytosol] + Glycerol 3-phosphate [periplasm] → Glycerol 3-phosphate [cytosol] + Phosphate [periplasm]. Glycerol-3-phosphate : phosphate antiporter (periplasm), no gene assigned.
- Glycolate [periplasm] + H+ [periplasm] ⇌ Glycolate [cytosol] + H+ [cytosol]. Glycolate transport via proton symport, reversible (periplasm), no gene assigned.
- Glycolate [periplasm] + Sodium [periplasm] → Glycolate [cytosol] + Sodium [cytosol]. Glycolate transport via sodium symport (periplasm), encoded by WP_034619270.1.
- Glycerol [cytosol] ⇌ Glycerol [periplasm]. Glycerol transport via channel (periplasm), spontaneous (no gene).
- ATP [cytosol] + Reduced glutathione [cytosol] + H2O [cytosol] → ADP [cytosol] + H+ [cytosol] + Phosphate [cytosol] + Reduced glutathione [periplasm]. Glutathione export via ABC system (cytoplasm to periplasm), encoded by WP_028449058.1.
- H2O [periplasm] ⇌ H2O [cytosol]. H2O transport via diffusion (periplasm), encoded by WP_028449849.1 (can also be spontaneous).
- 3-(3-hydroxy-phenyl)propionate [periplasm] + H+ [periplasm] ⇌ 3-(3-hydroxy-phenyl)propionate [cytosol] + H+ [cytosol]. 3-(3-hydroxyphenyl)propionate transport via proton symport, reversible (periplasm), encoded by WP_028448314.1.
- H+ [periplasm] + Inosine [periplasm] ⇌ H+ [cytosol] + Inosine [cytosol]. Inosine transport in via proton symport (periplasm), no gene assigned.
- ATP [cytosol] + H2O [cytosol] + KDO(2)-lipid IV(A) [cytosol] → ADP [cytosol] + H+ [cytosol] + Phosphate [cytosol] + KDO(2)-lipid IV(A) [periplasm]. KDO(2)-lipid IV A transport via ABC system (periplasm), encoded by WP_028448928.1 or WP_028450224.1.
- L-alanine-L-glutamate [periplasm] + H+ [periplasm] → L-alanine-L-glutamate [cytosol] + H+ [cytosol]. L-alanyl-L-glutamate transport in via proton symport (periplasm), encoded by WP_028450429.1.
- Methanol [periplasm] ⇌ Methanol [cytosol]. Methanol reversible transport via diffusion (periplasm), spontaneous (no gene).
- Potassium [cytosol] + Ammonium [periplasm] → Ammonium [cytosol] + Potassium [periplasm]. Ammonium transport out via K+ antiport (periplasm), encoded by WP_028449268.1.
- H+ [periplasm] + Nitrate [periplasm] → H+ [cytosol] + Nitrate [cytosol]. Nitrate transport in via proton symport (periplasm), encoded by WP_084414705.1.
- ATP [cytosol] + H2O [cytosol] + 1,2-didodecanoyl-sn-glycerol 3-phosphate [cytosol] → ADP [cytosol] + H+ [cytosol] + Phosphate [cytosol] + 1,2-didodecanoyl-sn-glycerol 3-phosphate [periplasm]. Phosphatidate transport via ABC system (n-C12:0, periplasm), encoded by WP_028448928.1 or WP_028450224.1.
- ATP [cytosol] + H2O [cytosol] + 1,2-ditetradecanoyl-sn-glycerol 3-phosphate [cytosol] → ADP [cytosol] + H+ [cytosol] + Phosphate [cytosol] + 1,2-ditetradecanoyl-sn-glycerol 3-phosphate [periplasm]. Phosphatidate transport via ABC system (n-C14:0, periplasm), encoded by WP_028448928.1 or WP_028450224.1.
- ATP [cytosol] + H2O [cytosol] + 1,2-ditetradec-7-enoyl-sn-glycerol 3-phosphate [cytosol] → ADP [cytosol] + H+ [cytosol] + Phosphate [cytosol] + 1,2-ditetradec-7-enoyl-sn-glycerol 3-phosphate [periplasm]. Phosphatidate transport via ABC system (n-C14:1, periplasm), encoded by WP_028448928.1 or WP_028450224.1.
- ATP [cytosol] + H2O [cytosol] + 1,2-dihexadecanoyl-sn-glycerol 3-phosphate [cytosol] → ADP [cytosol] + H+ [cytosol] + Phosphate [cytosol] + 1,2-dihexadecanoyl-sn-glycerol 3-phosphate [periplasm]. Phosphatidate transport via ABC system (n-C16:0, periplasm), encoded by WP_028448928.1 or WP_028450224.1.
- ATP [cytosol] + H2O [cytosol] + 1,2-dihexadec-9-enoyl-sn-glycerol 3-phosphate [cytosol] → ADP [cytosol] + H+ [cytosol] + Phosphate [cytosol] + 1,2-dihexadec-9-enoyl-sn-glycerol 3-phosphate [periplasm]. Phosphatidate transport via ABC system (n-C16:1, periplasm), encoded by WP_028448928.1 or WP_028450224.1.
- ATP [cytosol] + H2O [cytosol] + 1,2-dioctadecanoyl-sn-glycerol 3-phosphate [cytosol] → ADP [cytosol] + H+ [cytosol] + Phosphate [cytosol] + 1,2-dioctadecanoyl-sn-glycerol 3-phosphate [periplasm]. Phosphatidate transport via ABC system (n-C18:0, periplasm), encoded by WP_028448928.1 or WP_028450224.1.
- ATP [cytosol] + H2O [cytosol] + 1,2-dioctadec-11-enoyl-sn-glycerol 3-phosphate [cytosol] → ADP [cytosol] + H+ [cytosol] + Phosphate [cytosol] + 1,2-dioctadec-11-enoyl-sn-glycerol 3-phosphate [periplasm]. Phosphatidate transport via ABC system (n-C18:1, periplasm), encoded by WP_028448928.1 or WP_028450224.1.
- Sodium [periplasm] + Phenylacetic acid [periplasm] ⇌ Sodium [cytosol] + Phenylacetic acid [cytosol]. Phenylacetic acid transport via sodium symport MSF, encoded by WP_034619270.1.
- ATP [cytosol] + H2O [cytosol] + Phosphatidylethanolamine (didodecanoyl, n-C12:0) [cytosol] → ADP [cytosol] + H+ [cytosol] + Phosphate [cytosol] + Phosphatidylethanolamine (didodecanoyl, n-C12:0) [periplasm]. Phosphatidylethanolamine transport via ABC system (n-C12:0, periplasm), encoded by WP_028448928.1 or WP_028450224.1 or WP_051258812.1.
- ATP [cytosol] + H2O [cytosol] + Phosphatidylethanolamine (ditetradecanoyl, n-C14:0) [cytosol] → ADP [cytosol] + H+ [cytosol] + Phosphate [cytosol] + Phosphatidylethanolamine (ditetradecanoyl, n-C14:0) [periplasm]. Phosphatidylethanolamine transport via ABC system (n-C14:0, periplasm), encoded by WP_028448928.1 or WP_028450224.1.
- ATP [cytosol] + H2O [cytosol] + Phosphatidylethanolamine (ditetradec-7-enoyl, n-C14:1) [cytosol] → ADP [cytosol] + H+ [cytosol] + Phosphate [cytosol] + Phosphatidylethanolamine (ditetradec-7-enoyl, n-C14:1) [periplasm]. Phosphatidylethanolamine transport via ABC system (n-C14:1, periplasm), encoded by WP_028448928.1 or WP_028450224.1.
- ATP [cytosol] + H2O [cytosol] + Phosphatidylethanolamine (dihexadecanoyl, n-C16:0) [cytosol] → ADP [cytosol] + H+ [cytosol] + Phosphate [cytosol] + Phosphatidylethanolamine (dihexadecanoyl, n-C16:0) [periplasm]. Phosphatidylethanolamine transport via ABC system (n-C16:0, periplasm), encoded by WP_028448928.1 or WP_028450224.1 or WP_051258812.1.
- ATP [cytosol] + H2O [cytosol] + Phosphatidylethanolamine (dihexadec-9enoyl, n-C16:1) [cytosol] → ADP [cytosol] + H+ [cytosol] + Phosphate [cytosol] + Phosphatidylethanolamine (dihexadec-9enoyl, n-C16:1) [periplasm]. Phosphatidylethanolamine transport via ABC system (n-C16:1, periplasm), encoded by WP_028448928.1 or WP_028450224.1 or WP_051258812.1.
- ATP [cytosol] + H2O [cytosol] + Phosphatidylethanolamine (dioctadecanoyl, n-C18:0) [cytosol] → ADP [cytosol] + H+ [cytosol] + Phosphate [cytosol] + Phosphatidylethanolamine (dioctadecanoyl, n-C18:0) [periplasm]. Phosphatidylethanolamine transport via ABC system (n-C18:0, periplasm), encoded by WP_028448928.1 or WP_028450224.1 or WP_051258812.1.
- ATP [cytosol] + H2O [cytosol] + Phosphatidylethanolamine (dioctadec-11-enoyl, n-C18:1) [cytosol] → ADP [cytosol] + H+ [cytosol] + Phosphate [cytosol] + Phosphatidylethanolamine (dioctadec-11-enoyl, n-C18:1) [periplasm]. Phosphatidylethanolamine transport via ABC system (n-C18:1, periplasm), encoded by WP_028448928.1 or WP_028450224.1 or WP_051258812.1.
- ATP [cytosol] + H2O [cytosol] + Phosphatidylglycerol (didodecanoyl, n-C12:0) [cytosol] → ADP [cytosol] + H+ [cytosol] + Phosphate [cytosol] + Phosphatidylglycerol (didodecanoyl, n-C12:0) [periplasm]. Phosphatidylglycerol transport via ABC system (n-C12:0, periplasm), encoded by WP_028448928.1 or WP_028450224.1.
- ATP [cytosol] + H2O [cytosol] + Phosphatidylglycerol (ditetradecanoyl, n-C14:0) [cytosol] → ADP [cytosol] + H+ [cytosol] + Phosphate [cytosol] + Phosphatidylglycerol (ditetradecanoyl, n-C14:0) [periplasm]. Phosphatidylglycerol transport via ABC system (n-C14:0, periplasm), encoded by WP_028448928.1 or WP_028450224.1.
- ATP [cytosol] + H2O [cytosol] + Phosphatidylglycerol (ditetradec-7-enoyl, n-C14:1) [cytosol] → ADP [cytosol] + H+ [cytosol] + Phosphate [cytosol] + Phosphatidylglycerol (ditetradec-7-enoyl, n-C14:1) [periplasm]. Phosphatidylglycerol transport via ABC system (n-C14:1, periplasm), encoded by WP_028448928.1 or WP_028450224.1.
- ATP [cytosol] + H2O [cytosol] + Phosphatidylglycerol (dihexadecanoyl, n-C16:0) [cytosol] → ADP [cytosol] + H+ [cytosol] + Phosphate [cytosol] + Phosphatidylglycerol (dihexadecanoyl, n-C16:0) [periplasm]. Phosphatidylglycerol transport via ABC system (n-C16:0, periplasm), encoded by WP_028448928.1 or WP_028450224.1.
- ATP [cytosol] + H2O [cytosol] + Phosphatidylglycerol (dihexadec-9-enoyl, n-C16:1) [cytosol] → ADP [cytosol] + H+ [cytosol] + Phosphate [cytosol] + Phosphatidylglycerol (dihexadec-9-enoyl, n-C16:1) [periplasm]. Phosphatidylglycerol transport via ABC system (n-C16:1, periplasm), encoded by WP_028448928.1 or WP_028450224.1.
- ATP [cytosol] + H2O [cytosol] + Phosphatidylglycerol (dioctadecanoyl, n-C18:0) [cytosol] → ADP [cytosol] + H+ [cytosol] + Phosphate [cytosol] + Phosphatidylglycerol (dioctadecanoyl, n-C18:0) [periplasm]. Phosphatidylglycerol transport via ABC system (n-C18:0, periplasm), encoded by WP_028448928.1 or WP_028450224.1.
- ATP [cytosol] + H2O [cytosol] + Phosphatidylglycerol (dioctadec-11-enoyl, n-C18:1) [cytosol] → ADP [cytosol] + H+ [cytosol] + Phosphate [cytosol] + Phosphatidylglycerol (dioctadec-11-enoyl, n-C18:1) [periplasm]. Phosphatidylglycerol transport via ABC system (n-C18:1, periplasm), encoded by WP_028448928.1 or WP_028450224.1.
- ATP [cytosol] + H2O [cytosol] + Phosphatidylglycerophosphate (didodecanoyl, n-C12:0) [cytosol] → ADP [cytosol] + H+ [cytosol] + Phosphate [cytosol] + Phosphatidylglycerophosphate (didodecanoyl, n-C12:0) [periplasm]. Phosphatidylglycerophosphate transport via ABC system (n-C12:0, periplasm), encoded by WP_028448928.1 or WP_028450224.1 or WP_051258812.1.
- ATP [cytosol] + H2O [cytosol] + Phosphatidylglycerophosphate (ditetradecanoyl, n-C14:0) [cytosol] → ADP [cytosol] + H+ [cytosol] + Phosphate [cytosol] + Phosphatidylglycerophosphate (ditetradecanoyl, n-C14:0) [periplasm]. Phosphatidylglycerophosphate transport via ABC system (n-C14:0, periplasm), encoded by WP_028448928.1 or WP_028450224.1.
- ATP [cytosol] + H2O [cytosol] + Phosphatidylglycerophosphate (ditetradec-7-enoyl, n-C14:1) [cytosol] → ADP [cytosol] + H+ [cytosol] + Phosphate [cytosol] + Phosphatidylglycerophosphate (ditetradec-7-enoyl, n-C14:1) [periplasm]. Phosphatidylglycerophosphate transport via ABC system (n-C14:1, periplasm), encoded by WP_028448928.1 or WP_028450224.1.
- ATP [cytosol] + H2O [cytosol] + Phosphatidylglycerophosphate (dihexadecanoyl, n-C16:0) [cytosol] → ADP [cytosol] + H+ [cytosol] + Phosphate [cytosol] + Phosphatidylglycerophosphate (dihexadecanoyl, n-C16:0) [periplasm]. Phosphatidylglycerophosphate transport via ABC system (n-C16:0, periplasm), encoded by WP_028448928.1 or WP_028450224.1 or WP_051258812.1.
- ATP [cytosol] + H2O [cytosol] + Phosphatidylglycerophosphate (dihexadec-9-enoyl, n-C16:1) [cytosol] → ADP [cytosol] + H+ [cytosol] + Phosphate [cytosol] + Phosphatidylglycerophosphate (dihexadec-9-enoyl, n-C16:1) [periplasm]. Phosphatidylglycerophosphate transport via ABC system (n-C16:1, periplasm), encoded by WP_028448928.1 or WP_028450224.1 or WP_051258812.1.
- ATP [cytosol] + H2O [cytosol] + Phosphatidylglycerophosphate (dioctadecanoyl, n-C18:0) [cytosol] → ADP [cytosol] + H+ [cytosol] + Phosphate [cytosol] + Phosphatidylglycerophosphate (dioctadecanoyl, n-C18:0) [periplasm]. Phosphatidylglycerophosphate transport via ABC system (n-C18:0, periplasm), encoded by WP_028448928.1 or WP_028450224.1 or WP_051258812.1.
- ATP [cytosol] + H2O [cytosol] + Phosphatidylglycerophosphate (dioctadec-11-enoyl, n-C18:1) [cytosol] → ADP [cytosol] + H+ [cytosol] + Phosphate [cytosol] + Phosphatidylglycerophosphate (dioctadec-11-enoyl, n-C18:1) [periplasm]. Phosphatidylglycerophosphate transport via ABC system (n-C18:1, periplasm), encoded by WP_028448928.1 or WP_028450224.1 or WP_051258812.1.
- ATP [cytosol] + H2O [cytosol] + Protoheme [cytosol] → ADP [cytosol] + H+ [cytosol] + Phosphate [cytosol] + Protoheme [periplasm]. Protoheme transport via ABC system (periplasm) (EC 3.6.3.41), encoded by WP_028448790.1 and WP_028448916.1 and WP_028448917.1.
- H+ [periplasm] + Phenylpropanoate [periplasm] ⇌ H+ [cytosol] + Phenylpropanoate [cytosol]. 3-phenylpropionate transport via proton symport, reversible (periplasm), encoded by WP_034618768.1.
- ATP [cytosol] + H2O [cytosol] + L-Prolinylglycine [periplasm] → ADP [cytosol] + H+ [cytosol] + Phosphate [cytosol] + L-Prolinylglycine [cytosol]. L-Prolinylglycine (Pro-Gly) transport via ABC system (periplasm), encoded by (WP_028448352.1 and WP_028448353.1 and WP_028448354.1 and WP_028448355.1 and WP_028448356.1) or (WP_028448352.1 and WP_028448354.1 and WP_028448355.1 and WP_028448356.1 and WP_028450971.1).
- ATP [cytosol] + H2O [cytosol] + Putrescine [periplasm] → ADP [cytosol] + H+ [cytosol] + Phosphate [cytosol] + Putrescine [cytosol]. Putrescine transport via ABC system (periplasm) (EC 3.6.3.31), encoded by WP_051258770.1 or (WP_028449279.1 and WP_028450012.1 and WP_034619506.1 and WP_051258770.1) or (WP_028450011.1 and WP_028450012.1 and WP_034619506.1 and WP_034619508.1).
- Ornithine [cytosol] + Putrescine [periplasm] ⇌ Putrescine [cytosol] + Ornithine [periplasm]. Putrescine/ornithine antiporter (periplasm), no gene assigned.
- ATP [cytosol] + H2O [cytosol] + Salmochelin-S4 [cytosol] → ADP [cytosol] + H+ [cytosol] + Phosphate [cytosol] + Salmochelin-S4 [periplasm]. Salmochelin S4 transport via ABC system periplasm, encoded by WP_028449058.1.
- H+ [periplasm] + L-Serine [periplasm] ⇌ H+ [cytosol] + L-Serine [cytosol]. L-serine reversible transport via proton symport (periplasm), encoded by WP_034618695.1.
- ATP [cytosol] + H2O [cytosol] + Sulfite [periplasm] → ADP [cytosol] + H+ [cytosol] + Phosphate [cytosol] + Sulfite [cytosol]. Sulfite transport via ABC system (periplasm), encoded by WP_028449285.1 and WP_028449286.1 and WP_028449287.1 and WP_034619019.1.
- Agmatine [cytosol] + L-Arginine [periplasm] ⇌ L-Arginine [cytosol] + Agmatine [periplasm]. Arginine/agmatine antiport (periplasm), no gene assigned.
- L-Arginine [cytosol] + H+ [periplasm] → H+ [cytosol] + L-Arginine [periplasm]. L-arginine transport out via proton antiport (cytoplasm to periplasm), encoded by WP_084414800.1.
- H+ [periplasm] + Arsenate [periplasm] ⇌ Arsenate [cytosol] + H+ [cytosol]. Arsenate reversible transport via symport (periplasm), no gene assigned.
- Arsenate [cytosol] + Sodium [periplasm] → Sodium [cytosol] + Arsenate [periplasm]. Arsenate transporter via sodium antiport (periplasm), encoded by WP_028448685.1.
- ATP [cytosol] + H2O [cytosol] + Chromate [periplasm] → ADP [cytosol] + H+ [cytosol] + Phosphate [cytosol] + Chromate [cytosol]. Chromate transport via ABC system (periplasm), encoded by WP_028449285.1 and WP_028449286.1 and WP_028449287.1 and WP_034619019.1.
- H+ [periplasm] + Chromate [cytosol] → H+ [cytosol] + Chromate [periplasm]. Chromate transport out via proton antiport (cytoplasm to periplasm), encoded by WP_028450113.1 and WP_051258920.1.
- ATP [cytosol] + L-Cysteine [cytosol] + H2O [cytosol] → ADP [cytosol] + H+ [cytosol] + Phosphate [cytosol] + L-Cysteine [periplasm]. L-cysteine export via ABC system (cytoplasm to periplasm) (EC 3.6.3.21), encoded by WP_028449058.1.
- ATP [cytosol] + H2O [cytosol] + L-Cysteine [periplasm] → ADP [cytosol] + L-Cysteine [cytosol] + H+ [cytosol] + Phosphate [cytosol]. L-cysteine uptake via ABC system (periplasm) (EC 3.6.3.21), no gene assigned.
- L-Cysteine [cytosol] → L-Cysteine [periplasm]. L-cysteine export via facilitated transport, encoded by WP_051259134.1.
- H+ [periplasm] + D Arabinose [periplasm] → H+ [cytosol] + D Arabinose [cytosol]. D-arabinose transport via proton symport (periplasm), encoded by WP_051258925.1.
- H+ [periplasm] + D Arabinose [cytosol] → H+ [cytosol] + D Arabinose [periplasm]. D-arabinose transport via proton antiport (periplasm), encoded by WP_028448557.1.
- H+ [cytosol] + Indole [cytosol] → H+ [periplasm] + Indole [periplasm]. Indole transport via proton symport, irreversible (periplasm), encoded by WP_028448849.1 or (WP_028448849.1 and WP_028449322.1) or (WP_028448849.1 and WP_028449322.1 and WP_028450043.1) or (WP_028448849.1 and WP_028450043.1 and WP_034619275.1).
- H+ [periplasm] + Indole [periplasm] ⇌ H+ [cytosol] + Indole [cytosol]. Indole transport via proton symport, reversible (periplasm), no gene assigned.
- Lactose [cytosol] + H+ [periplasm] → H+ [cytosol] + Lactose [periplasm]. Lactose transport via proton aniport (periplasm), encoded by WP_028450426.1.
- H+ [periplasm] + Lactose [periplasm] ⇌ H+ [cytosol] + Lactose [cytosol]. Lactose transport via proton symport (periplasm), no gene assigned.
- H+ [periplasm] + L-Lysine [periplasm] → H+ [cytosol] + L-Lysine [cytosol]. L-lysine transport in via proton symport (periplasm), encoded by WP_028450546.1.
- L-Lysine [cytosol] + H+ [periplasm] → H+ [cytosol] + L-Lysine [periplasm]. L-lysine transport out via proton antiport (cytoplasm to periplasm), encoded by WP_084414800.1.
- H+ [periplasm] + Melibiose [periplasm] → H+ [cytosol] + Melibiose [cytosol]. Melibiose transport in via symport (periplasm), no gene assigned.
- Melibiose [cytosol] + H+ [periplasm] → H+ [cytosol] + Melibiose [periplasm]. Melibiose transport in via antiport (periplasm), encoded by WP_028450426.1.
- ATP [cytosol] + H2O [cytosol] + Spermidine [periplasm] → ADP [cytosol] + H+ [cytosol] + Phosphate [cytosol] + Spermidine [cytosol]. Spermidine transport via ABC system (periplasm) (EC 3.6.3.31), encoded by WP_028449279.1 and WP_028450012.1 and WP_034619506.1 and WP_051258770.1.
- Spermidine [cytosol] + H+ [periplasm] → H+ [cytosol] + Spermidine [periplasm]. Spermidine transport out via proton antiport (periplasm), encoded by WP_028448575.1 and WP_034619752.1.